EMBL GEMs Anaerolinea thermolimosa IMO 1: Amino Acid Metabolism
Organism: Anaerolinea thermolimosa IMO 1
3 reactions and 2 genes.
The model file names no subsystems; reactions are grouped by the subsystem or pathway that their identifiers have in BiGG, VMH, KEGG or MetaCyc, so a group may be only a fragment of its pathway.

1. Pyridoxal-5-phosphate synthase (PLPS)
   Glyceraldehyde 3-phosphate + L-Glutamine + Alpha-D-Ribose 5-phosphate -> L-Glutamate + H+ + 3 H2O + Phosphate + Pyridoxal 5'-phosphate  (cytosol)

2. Ornithine transacetylase (ORNTAC), EC 2.3.1.35
   N2-Acetyl-L-ornithine + L-Glutamate <-> N-Acetyl-L-glutamate + Ornithine  (cytosol)
   Genes: WP_062191500.1

3. PUTA3, EC 1.2.1.88
   L-Glutamate 5-semialdehyde + H2O + Nicotinamide adenine dinucleotide -> L-Glutamate + 2 H+ + Nicotinamide adenine dinucleotide - reduced  (cytosol)
   Genes: WP_062194420.1

Genes: WP_062191500.1, WP_062194420.1